Pathway: N-Glycan biosynthesis - Paramisgurnus dabryanus (large-scale loach)
KEGG pathway pdab00510
Organism: Paramisgurnus dabryanus (large-scale loach) (Eukaryotes > Animals > Fishes > Cypriniformes)
Projected from a reference pathway through KEGG orthologs, so not all of it need apply to this organism.
Class: Metabolism > Glycan biosynthesis and metabolism

[N-glycan precursor biosynthesis (module M00055, complete in this genome)]
1) Dolichyl phosphate => N-Acetyl-D-glucosaminyldiphosphodolichol. UDP-N-acetyl-alpha-D-glucosamine + Dolichyl phosphate <=> UMP + N-Acetyl-D-glucosaminyldiphosphodolichol (R05969, EC 2.7.8.15). Catalysed by UDP-N-acetylglucosamine--dolichyl-phosphate N-acetylglucosaminephosphotransferase: dpagt1 (135732265).
2) N-Acetyl-D-glucosaminyldiphosphodolichol => N,N'-Chitobiosyldiphosphodolichol. UDP-N-acetyl-D-glucosamine + N-Acetyl-D-glucosaminyldiphosphodolichol <=> UDP + N,N'-Chitobiosyldiphosphodolichol (R05970, EC 2.4.1.141). Catalysed by beta-1,4-N-acetylglucosaminyltransferase: 135755471, alg13 (135776909); beta-1,4-N-acetylglucosaminyltransferase: alg14 (135740297).
3) N,N'-Chitobiosyldiphosphodolichol => (GlcNAc)2 (Man)1 (PP-Dol)1. GDP-D-mannose + N,N'-Chitobiosyldiphosphodolichol <=> GDP + G00003 (R05972, EC 2.4.1.142). Catalysed by beta-1,4-mannosyltransferase: alg1 (135758956).
4) (GlcNAc)2 (Man)1 (PP-Dol)1 => (GlcNAc)2 (Man)2 (PP-Dol)1. GDP-D-mannose + G00003 <=> GDP + G00004 (R05973, EC 2.4.1.132). Catalysed by alpha-1,3/alpha-1,6-mannosyltransferase: alg2 (135727614).
5) (GlcNAc)2 (Man)2 (PP-Dol)1 => (GlcNAc)2 (Man)3 (PP-Dol)1. GDP-D-mannose + G00004 <=> GDP + G00005 (R06238, EC 2.4.1.257). Catalysed by alpha-1,3/alpha-1,6-mannosyltransferase: alg2.
6) (GlcNAc)2 (Man)3 (PP-Dol)1 => (GlcNAc)2 (Man)4 (PP-Dol)1. G00005 + GDP-D-mannose <=> G10526 + GDP (R06127, EC 2.4.1.131). Catalysed by alpha-1,2-mannosyltransferase: alg11 (135747293).
7) (GlcNAc)2 (Man)4 (PP-Dol)1 => (GlcNAc)2 (Man)5 (PP-Dol)1. G10526 + GDP-D-mannose <=> G00006 + GDP (R06128, EC 2.4.1.131). Catalysed by alpha-1,2-mannosyltransferase: alg11.
8) (GlcNAc)2 (Man)5 (PP-Dol)1 => (GlcNAc)2 (Man)6 (PP-Dol)1. Dolichyl phosphate D-mannose + G00006 <=> Dolichyl phosphate + G10595 (R06258, EC 2.4.1.258). Catalysed by alpha-1,3-mannosyltransferase: alg3 (135744078).
9) (GlcNAc)2 (Man)6 (PP-Dol)1 => (GlcNAc)2 (Man)7 (PP-Dol)1. Dolichyl phosphate D-mannose + G10595 <=> Dolichyl phosphate + G10596 (R06259, EC 2.4.1.259). Catalysed by alpha-1,2-mannosyltransferase: alg9 (135774208).
10) (GlcNAc)2 (Man)7 (PP-Dol)1 => (GlcNAc)2 (Man)8 (PP-Dol)1. Dolichyl phosphate D-mannose + G10596 <=> Dolichyl phosphate + G10597 (R06260, EC 2.4.1.260). Catalysed by alpha-1,6-mannosyltransferase: alg12 (135745059).
11) (GlcNAc)2 (Man)8 (PP-Dol)1 => (GlcNAc)2 (Man)9 (PP-Dol)1. Dolichyl phosphate D-mannose + G10597 <=> Dolichyl phosphate + G00007 (R06261, EC 2.4.1.261). Catalysed by alpha-1,2-mannosyltransferase: alg9.
12) From the substrate of step 1: Dolichyl phosphate => Dolichyl beta-D-glucosyl phosphate. UDP-glucose + Dolichyl phosphate <=> UDP + Dolichyl beta-D-glucosyl phosphate (R01005, EC 2.4.1.117). Catalysed by dolichyl-phosphate beta-glucosyltransferase: alg5 (135741802).
13) Dolichyl beta-D-glucosyl phosphate + (GlcNAc)2 (Man)9 (PP-Dol)1 => (Glc)1 (GlcNAc)2 (Man)9 (PP-Dol)1. Dolichyl D-glucosyl phosphate + G00007 <=> Dolichyl phosphate + G10598 (R06262, EC 2.4.1.267). Catalysed by alpha-1,3-glucosyltransferase: alg6 (135789245).
14) (Glc)1 (GlcNAc)2 (Man)9 (PP-Dol)1 => (Glc)2 (GlcNAc)2 (Man)9 (PP-Dol)1. Dolichyl D-glucosyl phosphate + G10598 <=> Dolichyl phosphate + G10599 (R06263, EC 2.4.1.265). Catalysed by alpha-1,3-glucosyltransferase: alg8 (135776305).
15) (Glc)2 (GlcNAc)2 (Man)9 (PP-Dol)1 => (Glc)3 (GlcNAc)2 (Man)9 (PP-Dol)1. Dolichyl D-glucosyl phosphate + G10599 <=> Dolichyl phosphate + G00008 (R06264, EC 2.4.1.256). Catalysed by alpha-1,2-glucosyltransferase: alg10 (135760645).

[N-glycan biosynthesis, complex type (module M00075, complete in this genome)]
1) (GlcNAc)3 (Man)5 (Asn)1 => (GlcNAc)3 (Man)3 (Asn)1. G00013 + 2 H2O <=> G00014 + 2 alpha-D-Mannose (R05984, EC 3.2.1.114). Catalysed by alpha-mannosidase II: man2a1 (135774180), man2a2 (135787757).
2) (GlcNAc)3 (Man)3 (Asn)1 => (GlcNAc)4 (Man)3 (Asn)1. UDP-N-acetyl-D-glucosamine + G00014 <=> UDP + G00015 (R05985, EC 2.4.1.143). Catalysed by alpha-1,6-mannosyl-glycoprotein beta-1,2-N-acetylglucosaminyltransferase: mgat2 (135738399), 135738454.
3) (GlcNAc)4 (Man)3 (Asn)1 => (GlcNAc)5 (Man)3 (Asn)1. UDP-N-acetyl-D-glucosamine + G00015 <=> UDP + G00019 (R05986, EC 2.4.1.144). Catalysed by beta-1,4-mannosyl-glycoprotein beta-1,4-N-acetylglucosaminyltransferase: mgat3b (135720787), mgat3a (135733998).
4) From the product of step 2: (GlcNAc)4 (Man)3 (Asn)1 => (GlcNAc)5 (Man)3 (Asn)1. UDP-N-acetyl-D-glucosamine + G00015 <=> UDP + G00020 (R05987, EC 2.4.1.145). Catalysed by alpha-1,3-mannosylglycoprotein beta-1,4-N-acetylglucosaminyltransferase A/B: 135720577, mgat4b (135749504), mgat4a (135782542).
5) (GlcNAc)5 (Man)3 (Asn)1 => (GlcNAc)6 (Man)3 (Asn)1. UDP-N-acetyl-D-glucosamine + G00020 <=> UDP + G00021 (R05991, EC 2.4.1.155). Catalysed by alpha-1,3(6)-mannosylglycoprotein beta-1,6-N-acetyl-glucosaminyltransferase: mgat5 (135725624); mannosyl alpha-1,6-glycoprotein beta-1,6-N-acetyl-glucosaminyltransferase, isozyme B: mgat5b (135750358).
6) (GlcNAc)6 (Man)3 (Asn)1 => (GlcNAc)7 (Man)3 (Asn)1. UDP-N-acetyl-D-glucosamine + G00021 <=> UDP + G00022 (R05992, EC 2.4.1.201). Catalysed by alpha-1,3-mannosylglycoprotein beta-1,4-N-acetylglucosaminyltransferase C: mgat4c (135773233), 135775860.
7) From the product of step 2: (GlcNAc)4 (Man)3 (Asn)1 => Core fucose. GDP-L-fucose + G00015 <=> GDP + Core fucose (R05988, EC 2.4.1.68). Catalysed by glycoprotein 6-alpha-L-fucosyltransferase: fut8b (135738467), fut8a (135778058).
8) Core fucose => (Gal)2 (GlcNAc)4 (LFuc)1 (Man)3 (Asn)1. 2 UDP-D-galactose + Core fucose <=> 2 UDP + G00017 (R05989, EC 2.4.1.38). Catalysed by beta-1,4-galactosyltransferase 1: b4galt1l (135719338), b4galt1 (135735820); beta-1,4-galactosyltransferase 2: b4galt2 (135767011); beta-1,4-galactosyltransferase 3: b4galt3 (135775623), 135789042.
9) (Gal)2 (GlcNAc)4 (LFuc)1 (Man)3 (Asn)1 => DS 3. 2 CMP-N-acetylneuraminate + G00017 <=> 2 CMP + DS 3 (R05990, EC 2.4.3.1). Catalysed by beta-galactoside alpha-2,6-sialyltransferase (sialyltransferase 1): st6gal1 (135776478).

[N-glycan precursor trimming (module M00073, complete in this genome)]
1) (Glc)3 (GlcNAc)2 (Man)9 (Asn)1 => (Glc)2 (GlcNAc)2 (Man)9 (Asn)1. H2O + G00009 <=> beta-D-Glucose + G00171 (R05979, EC 3.2.1.106). Catalysed by mannosyl-oligosaccharide glucosidase: mogs (135746777).
2) (Glc)2 (GlcNAc)2 (Man)9 (Asn)1 => (Glc)1 (GlcNAc)2 (Man)9 (Asn)1. H2O + G00171 <=> D-Glucose + G00010 (R05980, EC 3.2.1.207). Catalysed by mannosyl-oligosaccharide alpha-1,3-glucosidase: ganabb (135759077), ganaba (135774368).
3) (Glc)1 (GlcNAc)2 (Man)9 (Asn)1 => (GlcNAc)2 (Man)9 (Asn)1. H2O + G00010 <=> D-Glucose + G00011 (R05981, EC 3.2.1.207). Catalysed by mannosyl-oligosaccharide alpha-1,3-glucosidase: ganabb, ganaba.
4) (GlcNAc)2 (Man)9 (Asn)1 => (GlcNAc)2 (Man)8 (Asn)1. H2O + G00011 <=> D-Mannose + G10694 (R06722, EC 3.2.1.209). Catalysed by endoplasmic reticulum Man9GlcNAc2 1,2-alpha-mannosidase: man1b1a (135721692), man1b1b (135732301).
5) (GlcNAc)2 (Man)8 (Asn)1 => (GlcNAc)2 (Man)5 (Asn)1. G10694 + 3 H2O <=> G00012 + 3 D-Mannose (R12479, EC 3.2.1.113). Catalysed by mannosyl-oligosaccharide alpha-1,2-mannosidase: man1a1 (135738286), man1a2 (135782445), 135789243.

[Further reactions]
- (Glc)3 (GlcNAc)2 (Man)9 (PP-Dol)1 + Protein asparagine => Dolichyl diphosphate + (Glc)3 (GlcNAc)2 (Man)9 (Asn)1. Protein asparagine + G00008 <=> Dolichyl diphosphate + G00009 (R05976, EC 2.4.99.18). Catalysed by dolichyl-diphosphooligosaccharide---protein glycosyltransferase subunit 4: ost4 (135758805); dolichyl-diphosphooligosaccharide---protein glycosyltransferase: stt3a (135743441), stt3b (135789004); dolichyl-diphosphooligosaccharide---protein glycosyltransferase subunit 1 (ribophorin I): rpn1 (135719167); dolichyl-diphosphooligosaccharide---protein glycosyltransferase subunit 2 (ribophorin II): rpn2 (135747337); dolichyl-diphosphooligosaccharide---protein glycosyltransferase subunit DAD1/OST2: dad1 (135767063); dolichyl-diphosphooligosaccharide---protein glycosyltransferase subunit DDOST/WBP1: ddost (135775541); dolichyl-diphosphooligosaccharide---protein glycosyltransferase subunit MAGT1/TUSC3: tusc3 (135735865), magt1 (135749448); oligosaccharyltransferase complex subunit OSTC: ostc (135778573); transmembrane protein 258: tmem258 (135768249); dolichyl-diphosphooligosaccharide--protein glycosyltransferase subunit KCP2: krtcap2 (135727732), 135743356.
- Dolichol => Dolichyl phosphate. CTP + Dolichol <=> CDP + Dolichyl phosphate (R01018, EC 2.7.1.108). Catalysed by dolichol kinase: dolk (135721482).
- GDP-mannose + Dolichyl phosphate => Dolichyl phosphate D-mannose. GDP-mannose + Dolichyl phosphate <=> GDP + Dolichyl phosphate D-mannose (R01009, EC 2.4.1.83). Catalysed by dolichol-phosphate mannosyltransferase: dpm1 (135775603); dolichol phosphate-mannose biosynthesis regulatory protein: 135732088, dpm2 (135753386); dolichol-phosphate mannosyltransferase subunit 3: dpm3 (135776757).
- (GlcNAc)2 (Man)5 (Asn)1 => (GlcNAc)3 (Man)5 (Asn)1. UDP-N-acetyl-D-glucosamine + G00012 <=> UDP + G00013 (R05983, EC 2.4.1.101). Catalysed by alpha-1,3-mannosyl-glycoprotein beta-1,2-N-acetylglucosaminyltransferase: mgat1a (135770859), mgat1b (135783285).
- Dolichyl diphosphate => Dolichyl phosphate. Dolichyl diphosphate + H2O <=> Dolichyl phosphate + Orthophosphate (R01004, EC 3.6.1.43). Catalysed by dolichyldiphosphatase: dolpp1 (135721493).
- Polyprenol => Dolichol. Dolichol + NADP+ <=> Polyprenol + NADPH + H+ (R12299, EC 1.3.1.94). Catalysed by 3-oxo-5-alpha-steroid 4-dehydrogenase 3 / polyprenol reductase: srd5a3 (135738664).
- Polyprenol => ditrans,polycis-Polyprenal. Polyprenol + NAD+ <=> ditrans,polycis-Polyprenal + NADH + H+ (R13402, EC 1.1.1.441). Catalysed by polyprenol dehydrogenase [NAD(P)H]: 135733655.
- ditrans,polycis-Polyprenal => Dolichal. Dolichal + NADP+ <=> ditrans,polycis-Polyprenal + NADPH + H+ (R13444, EC 1.3.1.94). Catalysed by 3-oxo-5-alpha-steroid 4-dehydrogenase 3 / polyprenol reductase: srd5a3.
- Dolichal => Dolichol. Dolichol + NADP+ <=> Dolichal + NADPH + H+ (R13403, EC 1.1.1.441). Catalysed by polyprenol dehydrogenase [NAD(P)H]: 135733655.

[Interactions and regulation (reference wiring, genes placed by orthology)]
- man1b1a/man1b1b is linked to man1a1/man1a2/135789243 [MAN1A_C] (relation type not given).
- man1a1/man1a2/135789243 [MAN1A_C] is linked to mgat1a/mgat1b (relation type not given).

[Other genes on the map]
- 135717828: beta-galactoside alpha-2,6-sialyltransferase (sialyltransferase 2) [K00779; EC 2.4.3.1]
- 135717829: beta-galactoside alpha-2,6-sialyltransferase (sialyltransferase 2) [K00779; EC 2.4.3.1]
- st6gal2a (135782558): beta-galactoside alpha-2,6-sialyltransferase (sialyltransferase 2) [K00779; EC 2.4.3.1]

[Modules complete in this genome]
- N-glycan precursor biosynthesis (M00055)
- N-glycosylation by oligosaccharyltransferase (M00072)
- N-glycan precursor trimming (M00073)
- N-glycan biosynthesis, complex type (M00075)
